# RNA biosynthesis > RNA polymerase II-dependent transcription > transcription co-activation > MEDIATOR complex > regulatory kinase module > component MED12

Organism: Triticum dicoccoides
Source: MapMan bin assignment (PLAZA 5.0)

Genes assigned to this bin (2):
- LOC119304253 (mediator of RNA polymerase II transcription subunit 12-like)
- LOC119292166 (mediator of RNA polymerase II transcription subunit 12-like)

Identifier: 15.3.4.4.4.1
Parent bin: RNA biosynthesis > RNA polymerase II-dependent transcription > transcription co-activation > MEDIATOR complex > regulatory kinase module
